Toll Like Receptor 4 (TLR4) Cascade

Organism: Plasmodium falciparum
Source: Reactome R-PFA-166016; GO: toll-like receptor 4 signaling pathway (GO:0034142)

Inferred computationally, by protein orthology, from the curated human pathway; names of forms and residue numbers follow that pathway's proteins.

Parent pathway: Toll-like Receptor Cascades
Sub-pathways:
- MyD88:MAL(TIRAP) cascade initiated on plasma membrane
- MyD88-independent TLR4 cascade

Evidence (PubMed): 15845500, 15596121, 15588429

Participating genes (sub-pathways included) (9): CDPK1, CDPK2, CDPK3, CDPK4, PF3D7_0926000, PF3D7_1104900, PF3D7_1352600, Q7KQK7, Q8IID5